Organism: Acholeplasma oculi. Proteins placed by automatic annotation (unreviewed entries).

Sub-pathway: UDP-N-acetyl-alpha-D-glucosamine from N-acetyl-alpha-D-glucosamine 1-phosphate
Step 1 of 1: UDP-N-acetylglucosamine diphosphorylase (EC 2.7.7.23); glucosamine-1-phosphate N-acetyltransferase (EC 2.3.1.157). Genes: glmU (Aocu_04280, A0A061AFZ9)
  N-acetyl-alpha-D-glucosamine 1-phosphate + UTP + H(+) = UDP-N-acetyl-alpha-D-glucosamine + diphosphate [RHEA:13509]
  alpha-D-glucosamine 1-phosphate + acetyl-CoA = N-acetyl-alpha-D-glucosamine 1-phosphate + CoA + H(+) [RHEA:13725]

Pathway: UDP-N-acetyl-alpha-D-glucosamine biosynthesis (nucleotide-sugar biosynthesis) in Acholeplasma oculi.
